Organism: Populus trichocarpa
Source: PlantRegMap
Method: promoter scan with the factor's binding motif, no further support

Genes with the motif in their promoter (254):
Potri.001G032700, Potri.001G052800, Potri.001G059600, Potri.001G091400, Potri.001G110800, Potri.001G112400, Potri.001G139200, Potri.001G142400, Potri.001G154300, Potri.001G155700, Potri.001G158000, Potri.001G191500, Potri.001G209700, Potri.001G211300, Potri.001G218800, Potri.001G223200, Potri.001G246700, Potri.001G251000, Potri.001G276600, Potri.001G281200, Potri.001G294500, Potri.001G301200, Potri.001G327000, Potri.001G397300, Potri.001G409300,
Potri.001G411300, Potri.001G414300, Potri.001G418100, Potri.002G018400, Potri.002G032200, Potri.002G037500, Potri.002G041900, Potri.002G051900, Potri.002G053100, Potri.002G072400, Potri.002G100500, Potri.002G132800, Potri.002G138900, Potri.002G154200, Potri.002G182000, Potri.002G261000, Potri.002G263800, Potri.003G008700, Potri.003G018800, Potri.003G045000, Potri.003G049600, Potri.003G056800, Potri.003G061300, Potri.003G063800, Potri.003G064100,
Potri.003G074200, Potri.003G074300, Potri.003G123700, Potri.003G131100, Potri.003G152200, Potri.003G171400, Potri.003G173000, Potri.003G180000, Potri.003G206100, Potri.003G212500, Potri.004G026300, Potri.004G045500, Potri.004G078000, Potri.004G099500, Potri.004G100500, Potri.004G102000, Potri.004G123200, Potri.004G161300, Potri.004G163600, Potri.004G166100, Potri.004G166300, Potri.004G168100, Potri.004G214300, Potri.004G236600, Potri.005G013500,
Potri.005G025700, Potri.005G039600, Potri.005G066600, Potri.005G083700, Potri.005G100000, Potri.005G102700, Potri.005G114800, Potri.005G153100, Potri.005G178100, Potri.005G178600, Potri.005G186500, Potri.005G197400, Potri.005G213100, Potri.005G230000, Potri.005G257900, Potri.006G009200, Potri.006G019200, Potri.006G019300, Potri.006G031500, Potri.006G047100, Potri.006G057400, Potri.006G098000, Potri.006G102400, Potri.006G137700, Potri.006G144900,
Potri.006G152800, Potri.006G154700, Potri.006G174700, Potri.006G190700, Potri.006G198300, Potri.006G205400, Potri.006G246200, Potri.006G247300, Potri.007G009300, Potri.007G028000, Potri.007G048400, Potri.007G082000, Potri.007G082600, Potri.007G098500, Potri.007G109400, Potri.007G117400, Potri.007G123800, Potri.008G019000, Potri.008G022100, Potri.008G031200, Potri.008G051300, Potri.008G067100, Potri.008G136000, Potri.008G149000, Potri.008G154400,
Potri.008G166500, Potri.008G214500, Potri.009G007800, Potri.009G027800, Potri.009G053500, Potri.009G054800, Potri.009G074400, Potri.009G117500, Potri.009G117600, Potri.009G129000, Potri.009G156400, Potri.009G161300, Potri.010G003200, Potri.010G014000, Potri.010G014100, Potri.010G051100, Potri.010G065500, Potri.010G074400, Potri.010G102200, Potri.010G107000, Potri.010G113800, Potri.010G148500, Potri.010G162800, Potri.010G167700, Potri.010G206100,
Potri.010G210600, Potri.010G210700, Potri.010G221100, Potri.011G001800, Potri.011G012400, Potri.011G013400, Potri.011G013900, Potri.011G031900, Potri.011G053800, Potri.011G055900, Potri.011G060600, Potri.011G094400, Potri.011G148700, Potri.011G151100, Potri.012G003400, Potri.012G006900, Potri.012G022000, Potri.012G035000, Potri.012G037100, Potri.012G039600, Potri.012G062300, Potri.012G067400, Potri.012G074500, Potri.012G076700, Potri.012G076900,
Potri.012G077500, Potri.012G078900, Potri.012G080200, Potri.012G088000, Potri.012G103600, Potri.012G122000, Potri.012G125200, Potri.013G011000, Potri.013G013600, Potri.013G052800, Potri.013G058100, Potri.013G087700, Potri.013G103800, Potri.014G016500, Potri.014G029600, Potri.014G041400, Potri.014G043500, Potri.014G048200, Potri.014G061400, Potri.014G063500, Potri.014G084400, Potri.014G089700, Potri.014G095200, Potri.014G103600, Potri.014G116700,
Potri.014G130600, Potri.014G139200, Potri.014G145500, Potri.014G145900, Potri.014G148200, Potri.014G194800, Potri.015G039500, Potri.015G060300, Potri.015G061800, Potri.015G071500, Potri.015G084700, Potri.015G117900, Potri.015G129700, Potri.016G020800, Potri.016G041600, Potri.016G055500, Potri.016G057600, Potri.016G059400, Potri.016G072800, Potri.016G076100, Potri.016G081500, Potri.016G092400, Potri.016G094700, Potri.017G036500, Potri.017G046800,
Potri.017G067900, Potri.017G070200, Potri.017G078900, Potri.017G102000, Potri.017G104600, Potri.017G130700, Potri.018G051300, Potri.018G065800, Potri.018G106000, Potri.018G132500, Potri.018G140300, Potri.019G017200, Potri.019G043200, Potri.019G056100, Potri.019G094800, Potri.019G111100, Potri.019G127100, Potri.019G132900, Potri.T007900, Potri.T048200, Potri.T049600, Potri.T073800, Potri.T087400, Potri.T101800, Potri.T122600,
Potri.T144000, Potri.T144200, Potri.T153300, Potri.T179800

Regulon: Potri.016G048500 targets
